Glycerophospholipid metabolism in Nocardioides marmotae

Class: Membrane lipid metabolism. Proteins placed by automatic annotation (unreviewed entries).

Member: glycerol-3-phosphate dehydrogenase [NAD(P)(+)] (EC 1.1.1.94); glycerol-3-phosphate dehydrogenase (NAD(+)) (EC 1.1.1.8). Genes: gpsA (GGQ22_09900, A0A6I3JB96)
  sn-glycerol 3-phosphate + NAD(+) = dihydroxyacetone phosphate + NADH + H(+) [RHEA:11092]
  sn-glycerol 3-phosphate + NADP(+) = dihydroxyacetone phosphate + NADPH + H(+) [RHEA:11096]
